One subsystem of KBase model GCF_000147055.1, a genome-scale metabolic model of Dickeya dadantii 3937: 7 reactions and 5 genes.
The model file names no subsystems; reactions are grouped by the subsystem or pathway that their identifiers have in BiGG, VMH, KEGG or MetaCyc, so a group may be only a fragment of its pathway.

1. maltose glucohydrolase, EC 3.2.1.20
   H2O + Maltose => 2 D-Glucose  (cytosol)
   Genes: DDA3937_RS13020
   KEGG R06084

2. Amylomaltase (maltotetraose), EC 2.4.1.25, 2.4.1.8, 3.2.1.20
   Maltose + Maltotetraose <=> D-Glucose + Maltopentaose  (cytosol)
   Genes: DDA3937_RS19660

3. Amylomaltase (maltopentaose), EC 2.4.1.25, 2.4.1.8, 3.2.1.20
   Maltose + Maltopentaose <=> D-Glucose + Maltohexaose  (cytosol)
   Genes: DDA3937_RS19660

4. Amylomaltase (maltotriose), EC 2.4.1.25, 2.4.1.8, 3.2.1.20
   Maltose + Amylotriose <=> D-Glucose + Maltotetraose  (cytosol)
   Genes: DDA3937_RS19660

5. ATP:alpha-D-glucose-1-phosphate adenylyltransferase, EC 2.7.7.27
   ATP + Glucose-1-phosphate <=> PPi + ADPglucose  (cytosol)
   Genes: DDA3937_RS19735
   KEGG R00948

6. cellobiose glucohydrolase, EC 3.2.1.21
   H2O + CELB => 2 beta-D-Glucose  (cytosol)
   Genes: DDA3937_RS17405 or DDA3937_RS08755
   KEGG R06092

7. cellobiose glucohydrolase, EC 3.2.1.21, 3.2.1.74
   H2O + CELB => 2 D-Glucose  (cytosol)
   Genes: DDA3937_RS17405
   KEGG R06104

Genes: DDA3937_RS13020, DDA3937_RS19660, DDA3937_RS19735, DDA3937_RS17405, DDA3937_RS08755

Subsystem: Starch and sucrose metabolism